Solute transport > primary active transport > P-type ATPase superfamily > P5 family
Physcomitrium patens, MapMan bin assignment (MapMan store resource 542)

Identifier: 24.1.2.5
Parent bin: Solute transport > primary active transport > P-type ATPase superfamily
Child terms with annotated genes: Solute transport > primary active transport > P-type ATPase superfamily > P5 family > P5-type cation-transporting ATPase (MIA) (4)

Solute transport > primary active transport > P-type ATPase superfamily > P5 family > P5-type cation-transporting ATPase (MIA) (4):
- pp3c14_26380v3.1
- pp3c14_26389v3.1
- pp3c2_5380v3.1
- pp3c7_12140v3.1
